NAD salvage pathway V (PNC V cycle)

Organism: Cicer arietinum ICC4958
Source: Carietinum_icc4958Cyc enzyme list, placed on PMN pathways by enzyme name (computationally predicted pathway/genome database)

Identifier: PWY3O-4107
Synonyms: Preiss-Handler pathway
Pathway class: NAD Biosynthesis
Linked pathways: β-nicotinate D-ribonucleotide -> NAD de novo biosynthesis II (from tryptophan) -> nicotinate riboside salvage pathway I; nicotinamide -> nicotinamide riboside salvage pathway II; NAD+ -> NAD salvage pathway IV (from nicotinamide riboside)
Evidence in the reference record: computational
References: PMID 11884393

Summary (from the reference record of this pathway):
Nicotinamide adenine dinucleotide (NAD) is an essential cofactor for cellular redox reactions and energy metabolism. NAD also has been shown to be an important substrate in a variety of biological processes, including transcriptional regulation, DNA repair, calcium-dependent signaling pathways, calorie-restriction-mediated life-span extension and age-associated diseases [PMID 12736687, 12648681]. NAD appears to affect these processes by regulating the Sir2p family of NAD-dependent deacetylases (Sirtuins) [PMID 12648681]. 

There are a number of pathways for NAD biosynthesis. In yeast and most other organisms, the two major pathways are de novo synthesis of NAD (the de novo pathway) and regeneration of NAD from its nicotinamide degradation products (the NAD salvage pathway) [PMID 12972620, 12648681]. NAD is synthesized de novo from tryptophan via kynurenine [PMID 12972620]. In this pathway tryptophan is converted to nicotinic acid mononucleotide (NAMN) in 6 enzymatic steps (catalyzed by Bna1-2p, and Bna4-7p) and one non-enzymatic step [PMID 12972620]. At NAMN the de novo pathway converges with the NAD salvage pathway and the last two steps to NAD are shared [PMID 12972620, 12648681]. In the yeast NAD salvage pathway, the vitamin precursors nicotinamide and nicotinic acid are converted to NAMN, the point of convergence with the de novo pathway [PMID 12648681]. The steps from nicotinic acid to NAD were elucidated by Preiss and Handler and are sometimes referred to as the Preiss-Handler pathway [PMID 13416279, 13563526]. Yeast can also import extracellular nicotinic acid into the cell by the permease Tna1p and then convert it into NAD via the Preiss-Handler pathway [PMID 12648681].

There are four additional pathways for synthesizing NAD in yeast: two salvage pathways from the vitamin precursor nicotinamide riboside (NR) and two salvage pathways from nicotinic acid riboside (NaR) [PMID 15137942, 17482543, 17914902]. Three of these salvage pathways converge first with the NAD salvage pathway and then with the de novo pathway, while the fourth, the NR salvage pathway I, is independent of both of these pathways. In the NR salvage pathway I, NR is phosphorylated to nicotinamide mononucleotide by the kinase Nrk1p, and then adenylated to NAD by Nma1p or Nma2p [PMID 15137942]. Bacteria such as Haemophilus influenza that lack the enzymes of the de novo and Preiss-Handler pathway can synthesize NAD from NR and nicotinamide mononucleotide as well [PMID 15137942]. Humans also appear to have this NR salvage pathway [PMID 15137942]. Yeast have a second NR salvage pathway (NR salvage pathway II) that is independent of Nrk1p; in NR salvage pathway II NR is split into a ribosyl product and nicotinamide, which is subsequently converted to NAD via enzymes of the NAD salvage pathway and de novo pathway [PMID 17482543]. The initial steps in the two NaR salvage pathways are similar to those of the NR salvage pathways and are catalyzed by the same enzymes; Nrk1p catalyzes the first step in the NR and NaR salvage pathways I and Urh1p and Pnp1p catalyze the first steps of the NR and NaR salvage pathways II [PMID 17914902].

Reaction steps:
1. nicotinamide + H2O => ammonium + nicotinate (EC 3.5.1.19; NICOTINAMID-RXN)
   enzyme: nicotinamidase, encoded by Ca_20133, Ca_15411, Ca_26971, Ca_28548, Ca_16524, Ca_16550, Ca_09267, Ca_28956, Ca_29195
   follows step 5
2. nicotinate + 5-phospho-α-D-ribose 1-diphosphate + ATP + H2O => β-nicotinate D-ribonucleotide + diphosphate + ADP + phosphate (EC 6.3.4.21; NICOTINATEPRIBOSYLTRANS-RXN)
   enzyme: nicotinate phosphoribosyltransferase, encoded by Ca_20862, Ca_22793
3. β-nicotinate D-ribonucleotide + ATP + H+ => nicotinate adenine dinucleotide + diphosphate (EC 2.7.7.18; NICONUCADENYLYLTRAN-RXN)
   enzyme: nicotinate-mononucleotide adenylyltransferase, encoded by Ca_03130
4. ATP + nicotinate adenine dinucleotide + L-glutamine + H2O => H+ + L-glutamate + AMP + diphosphate + NAD+ (EC 6.3.5.1; NAD-SYNTH-GLN-RXN)
   enzyme: NAD+ synthetase, glutamine dependent, encoded by Ca_15614
5. a [histone]-N6-acetyl-L-lysine + NAD+ + H2O => a [histone]-L-lysine + 2''-O-acetyl-ADP-ribose + nicotinamide (EC 2.3.1.286; RXN-15025)
   no enzyme is linked to this step in the database

Genes (13): Ca_20133, Ca_15411, Ca_26971, Ca_28548, Ca_16524, Ca_16550, Ca_09267, Ca_28956, Ca_29195, Ca_20862, Ca_22793, Ca_03130, Ca_15614
